Glycolysis in Sphingomonas hengshuiensis

Class: Carbohydrate degradation. Proteins placed by automatic annotation (unreviewed entries).

Sub-pathway: D-glyceraldehyde 3-phosphate and glycerone phosphate from D-glucose
Step 2 of 4: glucose-6-phosphate isomerase (EC 5.3.1.9). Genes: pgi (TS85_01980, A0A7U5BEN1)
  alpha-D-glucose 6-phosphate = beta-D-fructose 6-phosphate [RHEA:11816]

Sub-pathway: D-glyceraldehyde 3-phosphate from glycerone phosphate
Step 1 of 1: triose-phosphate isomerase (EC 5.3.1.1). Genes: tpiA (TS85_09820, A0A7U4J859)
  D-glyceraldehyde 3-phosphate = dihydroxyacetone phosphate [RHEA:18585]

Sub-pathway: pyruvate from D-glyceraldehyde 3-phosphate
Step 2 of 5: phosphoglycerate kinase (EC 2.7.2.3). Genes: pgk (TS85_08945, A0A7U4J7W6)
  (2R)-3-phosphoglycerate + ATP = (2R)-3-phospho-glyceroyl phosphate + ADP [RHEA:14801]
Step 3 of 5: phosphoglycerate mutase (2,3-diphosphoglycerate-dependent) (EC 5.4.2.11); phosphoglycerate mutase (2,3-diphosphoglycerate-independent) (EC 5.4.2.12). Genes: gpmA (TS85_22270, A0A7U4JBU6)
  (2R)-2-phosphoglycerate = (2R)-3-phosphoglycerate [RHEA:15901]
Step 4 of 5: phosphopyruvate hydratase (EC 4.2.1.11). Genes: eno (TS85_06505, A0A7U4LEH6)
  (2R)-2-phosphoglycerate = phosphoenolpyruvate + H2O [RHEA:10164]
Step 5 of 5: pyruvate kinase (EC 2.7.1.40). Genes: TS85_22325 (A0A7U4JBV4)
  pyruvate + ATP = phosphoenolpyruvate + ADP + H(+) [RHEA:18157]
